Organism: Mucilaginibacter xinganensis. Proteins placed by automatic annotation (unreviewed entries).

Sub-pathway: L-homoserine from L-aspartate
Step 1 of 3: aspartate kinase (EC 2.7.2.4). Genes: MuYL_2147 (A0A223NW04), MuYL_3534 (A0A223NZV6)
  L-aspartate + ATP = 4-phospho-L-aspartate + ADP [RHEA:23776]
Step 1 of 3: aspartate kinase (EC 2.7.2.4); homoserine dehydrogenase (EC 1.1.1.3). Genes: MuYL_1541 (A0A223NU63)
  L-aspartate + ATP = 4-phospho-L-aspartate + ADP [RHEA:23776]
  L-homoserine + NAD(+) = L-aspartate 4-semialdehyde + NADH + H(+) [RHEA:15757]
  L-homoserine + NADP(+) = L-aspartate 4-semialdehyde + NADPH + H(+) [RHEA:15761]
Step 2 of 3: aspartate-semialdehyde dehydrogenase (EC 1.2.1.11). Genes: asd (MuYL_3895, A0A223P186)
  L-aspartate 4-semialdehyde + phosphate + NADP(+) = 4-phospho-L-aspartate + NADPH + H(+) [RHEA:24284]
Step 3 of 3: homoserine dehydrogenase (EC 1.1.1.3). Genes: MuYL_2728 (A0A223NXM9)
  L-homoserine + NADP(+) = L-aspartate 4-semialdehyde + NADPH + H(+) [RHEA:15761]

Sub-pathway: L-methionine from L-homocysteine (MetE route)
Step 1 of 1: 5-methyltetrahydropteroyltriglutamate--homocysteine S-methyltransferase (EC 2.1.1.14). Genes: metE (MuYL_3831, A0A223P0W8)
  5-methyltetrahydropteroyltri-L-glutamate + L-homocysteine = tetrahydropteroyltri-L-glutamate + L-methionine [RHEA:21196]

Sub-pathway: L-methionine from L-homocysteine (MetH route)
Step 1 of 1: methionine synthase (EC 2.1.1.13). Genes: MuYL_3617 (A0A223P062)
  (6S)-5-methyl-5,6,7,8-tetrahydrofolate + L-homocysteine = (6S)-5,6,7,8-tetrahydrofolate + L-methionine [RHEA:11172]

Sub-pathway: O-acetyl-L-homoserine from L-homoserine
Step 1 of 1: homoserine O-acetyltransferase (EC 2.3.1.31). Genes: metXA (MuYL_2729, A0A223NXR5)
  L-homoserine + acetyl-CoA = O-acetyl-L-homoserine + CoA [RHEA:13701]

Pathway: L-methionine biosynthesis via de novo pathway (amino-acid biosynthesis) in Mucilaginibacter xinganensis.
